One subsystem of Gut microbiome atlas model msp_0930, a genome-scale metabolic model of unclassified Lachnospiraceae (metagenomic species pangenome msp_0930): 38 reactions.
The model file names no subsystems; reactions are grouped by the subsystem or pathway that their identifiers have in BiGG, VMH, KEGG or MetaCyc, so a group may be only a fragment of its pathway.

reaction | equation | compartment | EC | gene rule | PMID
Cytidine-5'-monophosphate phosphoribo(deoxyribo)hydrolase | H2O + CMP <-> ribose-5-phosphate + Cytosine | cytosol | 3.2.2.10 | - | -
Cytidine-5'-monophosphate phosphohydrolase | H2O + CMP -> Phosphate + H+ + Cytidine | cytosol | 3.1.3.5, 3.1.3.5 | - | -
ATP:cytidine 5'-phosphotransferase | ATP + Cytidine -> ADP + CMP | cytosol | 2.7.1.48 | - | -
UTP:cytidine 5'-phosphotransferase | UTP + Cytidine -> UDP + CMP | cytosol | 2.7.1.48 | - | -
GTP:cytidine 5'-phosphotransferase | GTP + Cytidine -> GDP + CMP | cytosol | 2.7.1.48 | - | -
ITP:cytidine 5'-phosphotransferase | ITP + Cytidine -> CMP + IDP | cytosol | 2.7.1.48 | - | -
dGTP:cytidine 5'-phosphotransferase | dGTP + Cytidine -> CMP + dGDP | cytosol | 2.7.1.48 | - | -
dUTP:cytidine 5'-phosphotransferase | dUTP + Cytidine -> CMP + dUDP | cytosol | 2.7.1.48 | - | -
ATP:CMP phosphotransferase | ATP + CMP <-> ADP + CDP | cytosol | 2.7.4.14 | - | -
Carbon-dioxide:L-glutamine amido-ligase (ADP-forming, | H2O + 2 ATP + L-Glutamine + H2CO3 -> 2 ADP + Phosphate + L-Glutamate + H+ + Carbamoylphosphate | cytosol | 6.3.5.5 | - | -
Carbamoyl-phosphate:L-aspartate carbamoyltransferase | L-Aspartate + Carbamoylphosphate -> Phosphate + 2 H+ + N-Carbamoyl-L-aspartate | cytosol | 2.1.3.2 | - | -
(S)-Dihydroorotate amidohydrolase | H2O + S-Dihydroorotate <-> H+ + N-Carbamoyl-L-aspartate | cytosol | 3.5.2.3 | - | -
N-Carbamoyl-beta-alanine amidohydrolase | H2O + 2 H+ + 3-Ureidopropanoate -> CO2 + NH3 + beta-Alanine | cytosol | 3.5.1.6 | - | -
P1,P4-Bis(5'-nucleosyl)-tetraphosphate nucleotidohydrolase | H2O + UppppU -> UTP + UMP | cytosol | 3.6.1.17 | - | -
UTP:ammonia ligase(ADP-forming) | ATP + NH3 + UTP <-> ADP + Phosphate + CTP + 2 H+ | cytosol | 6.3.4.2 | - | -
UTP:ammonia ligase(ADP-forming) | H2O + ATP + L-Glutamine + UTP -> ADP + Phosphate + L-Glutamate + CTP + 2 H+ | cytosol | 6.3.4.2 | - | -
UTP:uridine 5'-phosphotransferase | UTP + Uridine -> UDP + UMP | cytosol | 2.7.1.48 | - | -
ATP:nucleoside-phosphate phosphotransferase | ATP + UMP <-> ADP + UDP | cytosol | 2.7.4.4, 2.7.4.14, 2.7.4.22, 2.7.4.- | - | -
Uridine 5'-monophosphate phosphohydrolase | H2O + UMP -> Phosphate + H+ + Uridine | cytosol | 3.1.3.5, 3.1.3.5 | - | -
ATP:uridine 5'-phosphotransferase | ATP + Uridine -> ADP + UMP | cytosol | 2.7.1.48 | - | -
Orotidine-5'-phosphate carboxy-lyase | H+ + Orotidylic acid <-> CO2 + UMP | cytosol | 4.1.1.23 | - | -
GTP:uridine 5'-phosphotransferase | GTP + Uridine -> GDP + UMP | cytosol | 2.7.1.48 | - | -
ITP:uridine 5'-phosphotransferase | ITP + Uridine -> IDP + UMP | cytosol | 2.7.1.48 | - | -
Uridine:orthophosphate ribosyltransferase | Phosphate + H+ + Uridine <-> Uracil + Ribose 1-phosphate | cytosol | 2.4.2.2, 2.4.2.3 | - | -
UMP:pyrophosphate phosphoribosyltransferase | Uracil + PRPP -> PPi + UMP | cytosol | 2.4.2.9 | - | -
deoxyuridine:orthophosphate 2-deoxy-D-ribosyltransferase | Phosphate + H+ + Deoxyuridine <-> Uracil + deoxyribose-1-phosphate | cytosol | 2.4.2.1, 2.4.2.4, 2.4.2.23, 2.4.2.2 | - | -
dGTP:uridine 5'-phosphotransferase | dGTP + Uridine -> UMP + dGDP | cytosol | 2.7.1.48 | - | -
dUTP:uridine 5'-phosphotransferase | Uridine + dUTP -> UMP + dUDP | cytosol | 2.7.1.48 | - | -
Ribonucleotide reductase: UTP | UTP + trdrd -> H2O + dUTP + trdox | cytosol | 1.17.4.2 | - | -
dUTP nucleotidohydrolase | H2O + dUTP -> PPi + dUMP | cytosol | 3.6.1.19, 3.6.1.23 | - | -
5'-nucleotidase (dUMP) | H2O + dUMP -> Phosphate + H+ + Deoxyuridine | cytosol | 3.1.3.5, 3.1.3.5 | - | -
ATP:deoxyuridine 5'-phosphotransferase | ATP + Deoxyuridine -> ADP + dUMP | cytosol | 2.7.1.21 | - | -
(S)-Dihydroorotate:(acceptor) oxidoreductase | NADH + H+ + Orotate -> NAD + S-Dihydroorotate | cytosol | 1.3.1.14, 1.3.99.11, 1.3.3.2 | - | -
Orotidine-5'-phosphate:pyrophosphate phosphoribosyltransferase | PRPP + Orotate -> PPi + Orotidylic acid | cytosol | 2.4.2.10 | - | -
ATP:dTMP phosphotransferase | ATP + dTMP <-> ADP + dTDP | cytosol | 2.7.4.12, 2.7.4.9 | - | -
ATP:pseudouridine 5'-phosphotransferase | ATP + Pseudouridine -> ADP + Pseudouridine 5'-phosphate | cytosol | 2.7.1.83 | - | -
3-Ureidoisobutyrate amidohydrolase | H2O + 2 H+ + 3-Ureidoisobutyrate -> CO2 + NH3 + 3-Aminoisobutanoate | cytosol | 3.5.1.6 | - | -
2'-Deoxyuridine 5'-diphosphate:oxidized-thioredoxin | UDP + trdrd -> H2O + dUDP + trdox | cytosol | 1.17.4.1 | - | -

Subsystem: Pyrimidine metabolism